Organism: Cajanus cajan
Source: PlantRegMap
Method: promoter scan with the factor's binding motif, no further support

Genes with the motif in their promoter (515):
C.cajan_40283, C.cajan_11145, C.cajan_11483, C.cajan_24188, C.cajan_07437, C.cajan_29340, C.cajan_12410, C.cajan_22872, C.cajan_42242, C.cajan_26430, C.cajan_28563, C.cajan_39548, C.cajan_08065, C.cajan_21202, C.cajan_11105, C.cajan_04523, C.cajan_44057, C.cajan_19919, C.cajan_41428, C.cajan_47564, C.cajan_32167, C.cajan_44239, C.cajan_17266, C.cajan_13299, C.cajan_37337,
C.cajan_07627, C.cajan_21888, C.cajan_35143, C.cajan_32013, C.cajan_35617, C.cajan_08830, C.cajan_11272, C.cajan_35886, C.cajan_14401, C.cajan_47989, C.cajan_45230, C.cajan_12214, C.cajan_47092, C.cajan_18624, C.cajan_35234, C.cajan_39451, C.cajan_23542, C.cajan_25057, C.cajan_42885, C.cajan_18850, C.cajan_29780, C.cajan_15567, C.cajan_09848, C.cajan_43369, C.cajan_31140,
C.cajan_01551, C.cajan_00273, C.cajan_27482, C.cajan_16439, C.cajan_30034, C.cajan_06584, C.cajan_05097, C.cajan_46006, C.cajan_00415, C.cajan_17830, C.cajan_10031, C.cajan_43546, C.cajan_33267, C.cajan_38513, C.cajan_19750, C.cajan_39868, C.cajan_24148, C.cajan_22282, C.cajan_00489, C.cajan_02251, C.cajan_15632, C.cajan_12097, C.cajan_40256, C.cajan_21406, C.cajan_07115,
C.cajan_03031, C.cajan_03274, C.cajan_12703, C.cajan_31634, C.cajan_21823, C.cajan_14876, C.cajan_13572, C.cajan_29384, C.cajan_02125, C.cajan_08935, C.cajan_10664, C.cajan_39055, C.cajan_38759, C.cajan_09160, C.cajan_11084, C.cajan_05861, C.cajan_36650, C.cajan_01069, C.cajan_35708, C.cajan_10905, C.cajan_11177, C.cajan_35193, C.cajan_31923, C.cajan_39342, C.cajan_23599,
C.cajan_34221, C.cajan_21191, C.cajan_17059, C.cajan_18835, C.cajan_25332, C.cajan_42611, C.cajan_43025, C.cajan_40075, C.cajan_20601, C.cajan_38891, C.cajan_15545, C.cajan_18153, C.cajan_41281, C.cajan_05632, C.cajan_00359, C.cajan_10284, C.cajan_41698, C.cajan_41269, C.cajan_12879, C.cajan_42155, C.cajan_40222, C.cajan_38994, C.cajan_00469, C.cajan_29827, C.cajan_02698,
C.cajan_41152, C.cajan_39547, C.cajan_25061, C.cajan_46198, C.cajan_12789, C.cajan_30579, C.cajan_12578, C.cajan_17869, C.cajan_06493, C.cajan_19859, C.cajan_25268, C.cajan_48654, C.cajan_40307, C.cajan_32165, C.cajan_42748, C.cajan_24442, C.cajan_34113, C.cajan_06594, C.cajan_16359, C.cajan_28860, C.cajan_16461, C.cajan_34187, C.cajan_07676, C.cajan_01518, C.cajan_42147,
C.cajan_37003, C.cajan_09612, C.cajan_00292, C.cajan_28557, C.cajan_07112, C.cajan_29360, C.cajan_05203, C.cajan_00247, C.cajan_02930, C.cajan_23238, C.cajan_22554, C.cajan_28410, C.cajan_04524, C.cajan_16176, C.cajan_28089, C.cajan_40781, C.cajan_14938, C.cajan_28001, C.cajan_04499, C.cajan_47793, C.cajan_42923, C.cajan_28181, C.cajan_39743, C.cajan_40986, C.cajan_46293,
C.cajan_02496, C.cajan_12176, C.cajan_42751, C.cajan_41485, C.cajan_00593, C.cajan_09016, C.cajan_41144, C.cajan_42651, C.cajan_06447, C.cajan_21424, C.cajan_10429, C.cajan_05580, C.cajan_45159, C.cajan_11896, C.cajan_42149, C.cajan_25258, C.cajan_26178, C.cajan_44634, C.cajan_34658, C.cajan_38988, C.cajan_45533, C.cajan_23148, C.cajan_10434, C.cajan_23472, C.cajan_24630,
C.cajan_01632, C.cajan_22457, C.cajan_02720, C.cajan_23375, C.cajan_07609, C.cajan_01358, C.cajan_10511, C.cajan_15633, C.cajan_40158, C.cajan_09143, C.cajan_08916, C.cajan_42754, C.cajan_18571, C.cajan_16066, C.cajan_22475, C.cajan_44252, C.cajan_07948, C.cajan_22128, C.cajan_43033, C.cajan_38825, C.cajan_39377, C.cajan_09495, C.cajan_41323, C.cajan_20122, C.cajan_32767,
C.cajan_33290, C.cajan_03107, C.cajan_26947, C.cajan_06670, C.cajan_46593, C.cajan_18803, C.cajan_29396, C.cajan_00295, C.cajan_24997, C.cajan_03958, C.cajan_20340, C.cajan_36111, C.cajan_11448, C.cajan_10087, C.cajan_22169, C.cajan_32269, C.cajan_07299, C.cajan_09553, C.cajan_35152, C.cajan_10404, C.cajan_00928, C.cajan_11838, C.cajan_21782, C.cajan_41523, C.cajan_35846,
C.cajan_00301, C.cajan_08028, C.cajan_35847, C.cajan_38663, C.cajan_26308, C.cajan_21785, C.cajan_00596, C.cajan_13168, C.cajan_38465, C.cajan_22789, C.cajan_41886, C.cajan_04740, C.cajan_32119, C.cajan_47959, C.cajan_30419, C.cajan_10083, C.cajan_26133, C.cajan_24026, C.cajan_46737, C.cajan_13017, C.cajan_27272, C.cajan_06110, C.cajan_17580, C.cajan_40897, C.cajan_02007,
C.cajan_16310, C.cajan_42484, C.cajan_12312, C.cajan_18530, C.cajan_46250, C.cajan_12755, C.cajan_07511, C.cajan_24699, C.cajan_44356, C.cajan_06373, C.cajan_21812, C.cajan_21477, C.cajan_43280, C.cajan_07483, C.cajan_20298, C.cajan_07460, C.cajan_07409, C.cajan_03653, C.cajan_45127, C.cajan_25996, C.cajan_08710, C.cajan_25056, C.cajan_09638, C.cajan_09518, C.cajan_30132,
C.cajan_07911, C.cajan_18053, C.cajan_12072, C.cajan_04423, C.cajan_40191, C.cajan_39386, C.cajan_29942, C.cajan_05153, C.cajan_24727, C.cajan_18981, C.cajan_33738, C.cajan_42535, C.cajan_00459, C.cajan_26922, C.cajan_45040, C.cajan_18773, C.cajan_14708, C.cajan_43656, C.cajan_23119, C.cajan_04107, C.cajan_00013, C.cajan_09494, C.cajan_29826, C.cajan_22635, C.cajan_05752,
C.cajan_40769, C.cajan_03611, C.cajan_35841, C.cajan_39023, C.cajan_00289, C.cajan_37990, C.cajan_41614, C.cajan_42369, C.cajan_05312, C.cajan_26463, C.cajan_19592, C.cajan_07526, C.cajan_24492, C.cajan_27673, C.cajan_26255, C.cajan_37259, C.cajan_31616, C.cajan_34357, C.cajan_11203, C.cajan_09820, C.cajan_42241, C.cajan_44328, C.cajan_24996, C.cajan_01302, C.cajan_17612,
C.cajan_28564, C.cajan_42789, C.cajan_00188, C.cajan_42665, C.cajan_09238, C.cajan_30650, C.cajan_11516, C.cajan_10064, C.cajan_14024, C.cajan_12807, C.cajan_48236, C.cajan_38130, C.cajan_11092, C.cajan_29854, C.cajan_21697, C.cajan_02504, C.cajan_43710, C.cajan_30492, C.cajan_41310, C.cajan_32972, C.cajan_34054, C.cajan_32036, C.cajan_26923, C.cajan_19297, C.cajan_35554,
C.cajan_29784, C.cajan_02395, C.cajan_33319, C.cajan_00570, C.cajan_26857, C.cajan_20643, C.cajan_00128, C.cajan_19550, C.cajan_24172, C.cajan_44858, C.cajan_43955, C.cajan_37734, C.cajan_19063, C.cajan_40928, C.cajan_12817, C.cajan_33568, C.cajan_18492, C.cajan_16734, C.cajan_12934, C.cajan_48102, C.cajan_40323, C.cajan_36517, C.cajan_10619, C.cajan_00827, C.cajan_28883,
C.cajan_26265, C.cajan_18995, C.cajan_47113, C.cajan_24517, C.cajan_47135, C.cajan_07444, C.cajan_27570, C.cajan_35170, C.cajan_17252, C.cajan_00795, C.cajan_38991, C.cajan_29906, C.cajan_20264, C.cajan_15435, C.cajan_36307, C.cajan_37876, C.cajan_31052, C.cajan_29490, C.cajan_19241, C.cajan_34085, C.cajan_27120, C.cajan_41935, C.cajan_19890, C.cajan_07899, C.cajan_12437,
C.cajan_07450, C.cajan_41175, C.cajan_16299, C.cajan_37382, C.cajan_00245, C.cajan_12137, C.cajan_15072, C.cajan_39687, C.cajan_04135, C.cajan_00066, C.cajan_29767, C.cajan_46912, C.cajan_09082, C.cajan_29134, C.cajan_43410, C.cajan_17854, C.cajan_10033, C.cajan_26612, C.cajan_00677, C.cajan_46070, C.cajan_17201, C.cajan_24125, C.cajan_09333, C.cajan_16568, C.cajan_47814,
C.cajan_22268, C.cajan_00497, C.cajan_28609, C.cajan_25265, C.cajan_14028, C.cajan_02172, C.cajan_12507, C.cajan_25957, C.cajan_38986, C.cajan_36187, C.cajan_35894, C.cajan_39267, C.cajan_44270, C.cajan_22189, C.cajan_38078, C.cajan_28006, C.cajan_26812, C.cajan_24795, C.cajan_02449, C.cajan_29532, C.cajan_46656, C.cajan_28577, C.cajan_20024, C.cajan_03643, C.cajan_38917,
C.cajan_43709, C.cajan_23241, C.cajan_36132, C.cajan_03178, C.cajan_32574, C.cajan_21373, C.cajan_25148, C.cajan_36939, C.cajan_07694, C.cajan_37769, C.cajan_27235, C.cajan_42144, C.cajan_41936, C.cajan_21159, C.cajan_18594, C.cajan_30682, C.cajan_26055, C.cajan_38677, C.cajan_14345, C.cajan_44779, C.cajan_05288, C.cajan_23678, C.cajan_07618, C.cajan_12536, C.cajan_04308,
C.cajan_24844, C.cajan_36783, C.cajan_00854, C.cajan_36081, C.cajan_32828, C.cajan_31486, C.cajan_29841, C.cajan_42267, C.cajan_04134, C.cajan_10401, C.cajan_03105, C.cajan_17968, C.cajan_02312, C.cajan_13557, C.cajan_21685

Regulon: C.cajan_26741 targets
